# Carbon fixation in photosynthetic organisms - Polaribacter vadi
KEGG pathway pob00710
Organism: Polaribacter vadi (Prokaryotes > Bacteria > Bacteroidota > Polaribacter)
The steps and any description are KEGG's general ones. This genome's genes are matched to them by orthology.
Class: Metabolism > Energy metabolism

[CAM (Crassulacean acid metabolism), dark (module M00168, complete in this genome)]
Step 1: Phosphoenolpyruvate + CO2 => Oxaloacetate. Orthophosphate + Oxaloacetate <=> H2O + Phosphoenolpyruvate + CO2 (R00345, EC 4.1.1.31). Catalysed by phosphoenolpyruvate carboxylase: LPB03_09075.
Step 2: Oxaloacetate => (S)-Malate. (S)-Malate + NAD+ <=> Oxaloacetate + NADH + H+ (R00342, EC 1.1.1.37). Catalysed by malate dehydrogenase: LPB03_15110.

[Reductive pentose phosphate cycle (Calvin cycle) (module M00165, partly present)]
Step 1: CO2 + D-Ribulose 1,5-bisphosphate => 3-Phospho-D-glycerate. Reaction R00024. No gene is listed for this step.
Step 2: 3-Phospho-D-glycerate => 3-Phospho-D-glyceroyl phosphate. ATP + 3-Phospho-D-glycerate <=> ADP + 3-Phospho-D-glyceroyl phosphate (R01512, EC 2.7.2.3). Catalysed by phosphoglycerate kinase: LPB03_11710.
Step 3: 3-Phospho-D-glyceroyl phosphate => D-Glyceraldehyde 3-phosphate. D-Glyceraldehyde 3-phosphate + Orthophosphate + NAD+ <=> 3-Phospho-D-glyceroyl phosphate + NADH + H+ (R01061, EC 1.2.1.12). Catalysed by glyceraldehyde 3-phosphate dehydrogenase (phosphorylating): LPB03_00050, LPB03_03620.
Step 4: D-Glyceraldehyde 3-phosphate <=> Glycerone phosphate (R01015, EC 5.3.1.1). Catalysed by triosephosphate isomerase (TIM): LPB03_06255.
Step 5: D-Glyceraldehyde 3-phosphate + Glycerone phosphate => D-Fructose 1,6-bisphosphate. D-Fructose 1,6-bisphosphate <=> Glycerone phosphate + D-Glyceraldehyde 3-phosphate (R01068, EC 4.1.2.13). Catalysed by fructose-bisphosphate aldolase, class II: LPB03_13615.
Step 6: D-Fructose 1,6-bisphosphate => D-Fructose 6-phosphate. D-Fructose 1,6-bisphosphate + H2O <=> D-Fructose 6-phosphate + Orthophosphate (R00762, EC 3.1.3.11). Catalysed by fructose-1,6-bisphosphatase I: LPB03_12775.
Step 7: D-Fructose 6-phosphate + D-Glyceraldehyde 3-phosphate <=> D-Erythrose 4-phosphate + D-Xylulose 5-phosphate (R01067, EC 2.2.1.1). Catalysed by transketolase: LPB03_01410, LPB03_02090, LPB03_10530, LPB03_10535.
Step 8: D-Erythrose 4-phosphate + Glycerone phosphate => Sedoheptulose 1,7-bisphosphate. Sedoheptulose 1,7-bisphosphate <=> Glycerone phosphate + D-Erythrose 4-phosphate (R01829, EC 4.1.2.13). Catalysed by fructose-bisphosphate aldolase, class II: LPB03_13615.
Step 9: From the product of step 7: D-Erythrose 4-phosphate + D-Fructose 6-phosphate => Sedoheptulose 7-phosphate + D-Glyceraldehyde 3-phosphate. Sedoheptulose 7-phosphate + D-Glyceraldehyde 3-phosphate <=> D-Erythrose 4-phosphate + D-Fructose 6-phosphate (R08575, EC 2.2.1.2). Catalysed by transaldolase: LPB03_09685, LPB03_16140.
Step 10: From the product of step 8: Sedoheptulose 1,7-bisphosphate => Sedoheptulose 7-phosphate. Reaction R01845. No gene is listed for this step.
Step 11: Sedoheptulose 7-phosphate + D-Glyceraldehyde 3-phosphate <=> D-Ribose 5-phosphate + D-Xylulose 5-phosphate (R01641, EC 2.2.1.1). Catalysed by transketolase: LPB03_01410, LPB03_02090, LPB03_10530, LPB03_10535.
Step 12: D-Ribose 5-phosphate <=> D-Ribulose 5-phosphate (R01056, EC 5.3.1.6). Catalysed by ribose 5-phosphate isomerase B: LPB03_10780.
Step 13: From the product of step 11: D-Xylulose 5-phosphate => D-Ribulose 5-phosphate. D-Ribulose 5-phosphate <=> D-Xylulose 5-phosphate (R01529, EC 5.1.3.1). Catalysed by ribulose-phosphate 3-epimerase: LPB03_07810.
Step 14: D-Ribulose 5-phosphate => D-Ribulose 1,5-bisphosphate. Reaction R01523. No gene is listed for this step.

[Further reactions]
Oxaloacetate => Phosphoenolpyruvate. ATP + Oxaloacetate <=> ADP + Phosphoenolpyruvate + CO2 (R00341, EC 4.1.1.49). Catalysed by phosphoenolpyruvate carboxykinase (ATP): LPB03_14890.
(S)-Malate <=> Pyruvate + CO2. (S)-Malate + NADP+ <=> Pyruvate + CO2 + NADPH + H+ (R00216, EC 1.1.1.40). Catalysed by malate dehydrogenase (oxaloacetate-decarboxylating)(NADP+): LPB03_07840.

[Modules complete in this genome]
CAM (Crassulacean acid metabolism), dark (M00168)
